TRAK2: predicted functional interactions
Reactome functional interaction network. Organism: Homo sapiens.

TRAK2 has a predicted functional interaction (classifier score) with TRAK1 (0.95).